AMP biosynthesis via salvage pathway in Nitratireductor pacificus pht-3B

Class: Purine metabolism. Proteins placed by automatic annotation (unreviewed entries).

Sub-pathway: AMP from ADP
Step 1 of 1: adenylate kinase (EC 2.7.4.3). Genes: adk (NA2_13510, K2MME9)
  AMP + ATP = 2 ADP [RHEA:12973]

Sub-pathway: AMP from adenine
Step 1 of 1: adenine phosphoribosyltransferase (EC 2.4.2.7). Genes: apt (NA2_18931, K2MJA2)
  AMP + diphosphate = 5-phospho-alpha-D-ribose 1-diphosphate + adenine [RHEA:16609]
